Lipooligosaccharide biosynthesis in Deefgea piscis

Class: Bacterial outer membrane biogenesis. Proteins placed by automatic annotation (unreviewed entries).

Other members. Genes: HQN60_13965 (A0A6M8SUD9)
